Organism: Lactuca sativa
Source: MapMan bin assignment (PLAZA 5.0)

Genes assigned to this bin (1):
- Lsat_1_v5_gn_2_38521

MapMan bin: RNA processing > RNA surveillance > mRNA deadenylation-dependent decay > XRN4-exoribonuclease cofactor (LARP1)
Identifier: 16.4.2.4
Parent bin: RNA processing > RNA surveillance > mRNA deadenylation-dependent decay
